Cytoskeleton organisation > nuclear dynamics > nuclear movement > SUN-WIP cytoskeleton-nucleoskeleton-linker complex > inner nuclear envelope component Cter-SUN
Carpinus fangiana, MapMan bin assignment (PLAZA 5.0)

Identifier: 20.4.2.1.1
Parent bin: Cytoskeleton organisation > nuclear dynamics > nuclear movement > SUN-WIP cytoskeleton-nucleoskeleton-linker complex

Genes assigned to this bin (2):
- Cfa010430
- Cfa015121
